# RNA biosynthesis > RNA polymerase II-dependent transcription > transcription co-activation > SAGA complex > HAT histone acetyltransferase module > component GCN5/ADA4

Organism: Erigeron canadensis
Source: MapMan bin assignment (PLAZA 5.0)

Genes assigned to this bin (1):
- ECA247G2181

Identifier: 15.3.4.3.1.1
Parent bin: RNA biosynthesis > RNA polymerase II-dependent transcription > transcription co-activation > SAGA complex > HAT histone acetyltransferase module
